Glutamate biosynthesis V

Organism: Manihot esculenta
Source: Plant Reactome R-MES-1119420; GO: L-glutamate biosynthetic process (GO:0097054)

Inferred computationally, by protein orthology, from the curated rice pathway; names of forms and residue numbers follow that pathway's proteins.

Part of: Amino acid biosynthesis

Steps:

(1) L-glutamine+2-oxaloglutarate+ 2 reduced ferredoxins->2 L-glutamate+2 oxidized ferredoxins
Equation: 2 a reduced ferredoxin + L-Gln + 2OG → 2 L-Glu + 2 an oxidized ferredoxin
Location: plastid stroma
Enzyme or catalyst: LOC110622961, glutamate synthase (ferredoxin) activity (EC 1.4.7.1)
Where:
  L-Gln = L-glutamine zwitterion
  2OG = 2-oxoglutarate(2-)
  L-Glu = L-glutamate(1-)
Follows, from another pathway: Formation of L-Gln from L-Glu in cytosol (in Glutamine biosynthesis I)

Genes (1): LOC110622961